Peptidoglycan recycling in Acidithiobacillus caldus ATCC 51756

Class: Cell wall biogenesis. Proteins placed by automatic annotation (unreviewed entries).

Member: anhydro-N-acetylmuramic acid kinase (EC 2.7.1.170). Genes: anmK (Acaty_c2708, A0A060A2U9)
  1,6-anhydro-N-acetyl-beta-muramate + ATP + H2O = N-acetyl-D-muramate 6-phosphate + ADP + H(+) [RHEA:24952]
Member: UDP-N-acetylmuramate L-alanyl-gamma-D-glutamyl-meso-2,6-diaminoheptanedioate ligase (EC 6.3.2.45). Genes: mpl (Acaty_c1427, A0A059ZV26)
  UDP-N-acetyl-alpha-D-muramate + L-alanyl-gamma-D-glutamyl-meso-2,6-diaminopimelate + ATP = UDP-N-acetyl-alpha-D-muramoyl-L-alanyl-gamma-D-glutamyl-meso-2,6-diaminopimelate + ADP + phosphate + H(+) [RHEA:29563]
